Malonyl-CoA biosynthesis in Oceanobacillus oncorhynchi

Class: Lipid metabolism. Proteins placed by automatic annotation (unreviewed entries).

Sub-pathway: malonyl-CoA from acetyl-CoA
Step 1 of 1: biotin carboxylase (EC 6.3.4.14). Genes: cfiB_2 (BN997_04036, A0A0A1MXH0)
  N(6)-biotinyl-L-lysyl-[protein] + hydrogencarbonate + ATP = N(6)-carboxybiotinyl-L-lysyl-[protein] + ADP + phosphate + H(+) [RHEA:13501]
Step 1 of 1: acetyl-CoA carboxytransferase (EC 2.1.3.15). Genes: accA (BN997_04437, A0A0A1MN50), accD (BN997_04438, A0A0A1MY83)
  N(6)-carboxybiotinyl-L-lysyl-[protein] + acetyl-CoA = N(6)-biotinyl-L-lysyl-[protein] + malonyl-CoA [RHEA:54728]
